AGORA2 Paeniclostridium sordellii SSCC35109: Cell wall biosynthesis
Organism: Paeniclostridium sordellii SSCC35109
36 reactions and 21 genes.
Reactions are grouped by the subsystem they have in other AGORA2 strains.

- N-Acetyl-beta-D-mannosaminyl-1,4-N-acetyl-D- glucosaminyldiphosphoundecaprenol + 45 CDPglycerol <=> 45 CMP + 45 H+ + Prenol-45n teichoic acid in the cytoplasm. CDP-glycerol polyglycerophosphate glycerophosphotransferase, no gene assigned.
- 45 D-alanine + 45 ATP + Prenol-45n teichoic acid => 45 AMP + 45 H2O + 45 Diphosphate + Prenol-45n teichoic acid-alanine substituted in the cytoplasm. D-alanine-polyphosphoribitol ligase, encoded by Paeniclostridium_sordellii_SSCC35109__.RAST.CDS.425 and Paeniclostridium_sordellii_SSCC35109__.RAST.CDS.424 and Paeniclostridium_sordellii_SSCC35109__.RAST.CDS.423 and Paeniclostridium_sordellii_SSCC35109__.RAST.CDS.426.
- Peptidoglycan polymer (n-1 subunits) + Prenol-45n teichoic acid-alanine substituted <=> glycerol teichoic acid (n=45), linked, D-ala substituted + Undecaprenyl phosphate in the cytoplasm. Teichoic acid D-alanine substituted export, no gene assigned.
- UDP-N-acetyl-alpha-D-glucosamine(2-) + Undecaprenyl phosphate => UMP + Undecaprenyl diphospho N-acetyl-glucosamine in the cytoplasm. UDP-N-acetylglucosamine:undecaprenylphosphate N-acetylglucosamine -1-phosphate transferase (EC 2.7.8.33), no gene assigned.
- H2O + 30 UDP-N-acetyl-D-galactosamine(2-) + 30 UDPglucose <=> minor teichoic acid (acetylgalactosamine glucose phosphate, n=30) + 30 UDP + 30 UMP in the cytoplasm. Minor teichoic acid synthesis (n=30), no gene assigned.
- UDP-N-acetylmuramoyl-L-alanyl-gamma-D-glutamyl-L-lysyl-D-alanyl-D-alanine + Undecaprenyl phosphate => Undecaprenyl-diphospho-N-acetylmuramoyl-L-alanyl-gamma-D-glutamyl-L-lysyl-D-alanyl-D-alanine + UMP in the cytoplasm. phospho-N-acetylmuramoyl-pentapeptide-transferase (gamma-glutamate) (EC 2.7.8.13), encoded by Paeniclostridium_sordellii_SSCC35109__.RAST.CDS.2560.
- Undecaprenyl-diphospho-N-acetylmuramoyl-L-alanyl-gamma-D-glutamyl-L-lysyl-D-alanyl-D-alanine + UDP-N-acetyl-alpha-D-glucosamine(2-) => H+ + Undecaprenyl-diphospho-N-acetylmuramoyl-(N-acetylglucosamine)-L-alanyl-gamma-D-glutamyl-L-lysyl-D-alanyl-D-alanine + UDP in the cytoplasm. UDP-N-acetylglucosamine-N-acetylmuramyl-(pentapeptide)pyrophosphoryl-undecaprenol N-acetylglucosamine transferase (EC 2.4.1.227), encoded by Paeniclostridium_sordellii_SSCC35109__.RAST.CDS.2563.
- Undecaprenyl phosphate + UDP-N-acetylmuramoyl-L-alanyl-D-glutamyl-meso-2,6-diaminopimeloyl-D-alanyl-D-alanine => Undecaprenyl-diphospho-N-acetylmuramoyl-L-alanyl-D-glutamyl-meso-2,6-diaminopimeloyl-D-alanyl-D-alanine + UMP in the cytoplasm. phospho-N-acetylmuramoyl-pentapeptide-transferase (meso-2,6-diaminopimelate) (EC 2.7.8.13), encoded by Paeniclostridium_sordellii_SSCC35109__.RAST.CDS.2560.
- UDP-N-acetyl-alpha-D-glucosamine(2-) + Undecaprenyl-diphospho-N-acetylmuramoyl-L-alanyl-D-glutamyl-meso-2,6-diaminopimeloyl-D-alanyl-D-alanine => H+ + Undecaprenyl-diphospho-N-acetylmuramoyl-(N-acetylglucosamine)-L-ala-D-glu-meso-2,6-diaminopimeloyl-D-ala-D-ala + UDP in the cytoplasm. UDP-N-acetylglucosamine-N-acetylmuramyl-(pentapeptide)pyrophosphoryl-undecaprenol N-acetylglucosamine transferase (EC 2.4.1.227), encoded by Paeniclostridium_sordellii_SSCC35109__.RAST.CDS.2563.
- Peptidoglycan polymer (n-1 subunits) + H+ + Undecaprenyl-diphospho-N-acetylmuramoyl-(N-acetylglucosamine)-L-ala-D-glu-meso-2,6-diaminopimeloyl-D-ala-D-ala => Peptidoglycan polymer (n subunits) + CO2 + Undecaprenyl diphosphate in the cytoplasm. Peptidoglycan subunit synthesis, encoded by Paeniclostridium_sordellii_SSCC35109__.RAST.CDS.375 or Paeniclostridium_sordellii_SSCC35109__.RAST.CDS.1184 or Paeniclostridium_sordellii_SSCC35109__.RAST.CDS.3064.
- H2O + Undecaprenyl diphosphate => H+ + phosphate + Undecaprenyl phosphate in the cytoplasm. undecaprenyl-diphosphatase (EC 3.6.1.27), encoded by Paeniclostridium_sordellii_SSCC35109__.RAST.CDS.480.
- Peptidoglycan polymer (n-1 subunits) + Prenol-45n teichoic acid-glucose substituted <=> glycerol teichoic acid (n=45), linked, glucose substituted + Undecaprenyl phosphate in the cytoplasm. Teichoic acid glucose substituted export, no gene assigned.
- Peptidoglycan polymer (n-1 subunits) + Prenol-45n teichoic acid <=> glycerol teichoic acid (n=45), linked, unsubstituted + Undecaprenyl phosphate in the cytoplasm. Teichoic acid unsubstituted export, no gene assigned.
- Prenol-45n teichoic acid + 45 UDPglucose <=> 45 H+ + Prenol-45n teichoic acid-glucose substituted + 45 UDP in the cytoplasm. Polyglycerol-phosphate alpha-glucosyltransferase, no gene assigned.
- Acetyl-CoA + D-Glucosamine 1-phosphate => N-Acetyl-D-glucosamine 1-phosphate + CoA + H+ in the cytoplasm. glucosamine-1-phosphate N-acetyltransferase (EC 2.3.1.157), encoded by Paeniclostridium_sordellii_SSCC35109__.RAST.CDS.64 and Paeniclostridium_sordellii_SSCC35109__.RAST.CDS.64.
- 3-hydroxyadipyl-CoA + NAD+ => 2 H+ + NADH + 3-Oxoadipyl-CoA in the cytoplasm. 3-hydroxybutyryl-CoA dehydrogenase (EC 1.1.1.157), no gene assigned.
- Glycerol 3-phosphate + fa6coa,Iso-C16:0 CoA Isohexadecanoyl-CoA <=> 1-hexadecanoyl-sn-glycerol 3-phosphate + CoA in the cytoplasm. Hexadecanoyl(palmitoyl)-glycerol-3-phosphate O-acyltransferase, encoded by Paeniclostridium_sordellii_SSCC35109__.RAST.CDS.2584 and Paeniclostridium_sordellii_SSCC35109__.RAST.CDS.2637.
- D-Glucosamine 1-phosphate <=> D-Glucosamine 6-phosphate in the cytoplasm. phosphoglucosamine mutase (EC 5.4.2.10), encoded by Paeniclostridium_sordellii_SSCC35109__.RAST.CDS.3220.
- Glycerol 3-phosphate + Stearoyl-CoA (n-C18:0CoA) => 1-octadecanoyl-sn-glycerol 3-phosphate + CoA in the cytoplasm. Stearoyl-glycerol-3-phosphate O-acyltransferase, encoded by Paeniclostridium_sordellii_SSCC35109__.RAST.CDS.2637 and Paeniclostridium_sordellii_SSCC35109__.RAST.CDS.2584.
- Glycerol 3-phosphate + Tetradecanoyl-CoA (n-C14:0CoA) <=> 1-tetradecanoyl-sn-glycerol 3-phosphate + CoA in the cytoplasm. Tetradecanoyl-CoA(myristoyl)-glycerol-3-phosphate O-acyltransferase, encoded by Paeniclostridium_sordellii_SSCC35109__.RAST.CDS.2637 and Paeniclostridium_sordellii_SSCC35109__.RAST.CDS.2584.
- 24 D-alanine + 24 ATP + Myristoyllipoteichoic acid (n=24), linked, unsubstituted => 24 AMP + 24 H2O + Myristoyllipoteichoic acid (n=24), linked, D-alanine substituted + 24 Diphosphate in the cytoplasm. Myristoyl-lipoteichoic acid synthesis n=24 unlinked D-alanine substituted, encoded by Paeniclostridium_sordellii_SSCC35109__.RAST.CDS.423.
- 24 D-alanine + 24 ATP + Palmitoyllipoteichoic acid (n=24), linked, unsubstituted => 24 AMP + 24 H2O + Palmitoyllipoteichoic acid (n=24), linked, D-alanine substituted + 24 Diphosphate in the cytoplasm. Palmitoyl-lipoteichoic acid synthesis n=24 unlinked D-alanine substituted, encoded by Paeniclostridium_sordellii_SSCC35109__.RAST.CDS.423.
- 24 D-alanine + 24 ATP + Stearoyllipoteichoic acid (n=24), linked, unsubstituted => 24 AMP + 24 H2O + 24 Diphosphate + Stearoyllipoteichoic acid (n=24), linked, D-alanine substituted in the cytoplasm. Stearoyl-lipoteichoic acid synthesis n=24 unlinked D-alanine substituted, encoded by Paeniclostridium_sordellii_SSCC35109__.RAST.CDS.423.
- Anteisopentadecanoyllipoteichoic acid (n=24), linked, unsubstituted + 24 D-alanine + 24 ATP => Anteisopentadecanoyllipoteichoic acid (n=24), linked, D-alanine substituted + 24 AMP + 24 H2O + 24 Diphosphate in the cytoplasm. Anteisopentadecanoyl-lipoteichoic acid synthesis n=24 unlinked D-alanine substituted, encoded by Paeniclostridium_sordellii_SSCC35109__.RAST.CDS.423.
- Anteisoheptadecanoyllipoteichoic acid (n=24), linked, unsubstituted + 24 D-alanine + 24 ATP => Anteisoheptadecanoyllipoteichoic acid (n=24), linked, D-alanine substituted + 24 AMP + 24 H2O + 24 Diphosphate in the cytoplasm. Anteisoheptadecanoyl-lipoteichoic acid synthesis n=24 unlinked D-alanine substituted, encoded by Paeniclostridium_sordellii_SSCC35109__.RAST.CDS.423.
- 24 D-alanine + 24 ATP + Isotetradecanoyllipoteichoic acid (n=24), linked, unsubstituted => 24 AMP + 24 H2O + Isotetradecanoyllipoteichoic acid (n=24), linked, D-alanine substituted + 24 Diphosphate in the cytoplasm. Isotetradecanoyl-lipoteichoic acid synthesis n=24 unlinked D-alanine substituted, encoded by Paeniclostridium_sordellii_SSCC35109__.RAST.CDS.423.
- 24 D-alanine + 24 ATP + Isopentadecanoyllipoteichoic acid (n=24), linked, unsubstituted => 24 AMP + 24 H2O + Isopentadecanoyllipoteichoic acid (n=24), linked, D-alanine substituted + 24 Diphosphate in the cytoplasm. Isopentadecanoyl-lipoteichoic acid synthesis n=24 unlinked D-alanine substituted, encoded by Paeniclostridium_sordellii_SSCC35109__.RAST.CDS.423.
- 24 D-alanine + 24 ATP + Isohexadecanoyllipoteichoic acid (n=24), linked, unsubstituted => 24 AMP + 24 H2O + Isohexadecanoyllipoteichoic acid (n=24), linked, D-alanine substituted + 24 Diphosphate in the cytoplasm. Isohexadecanoyl-lipoteichoic acid synthesis n=24 unlinked D-alanine substituted, encoded by Paeniclostridium_sordellii_SSCC35109__.RAST.CDS.423.
- 24 D-alanine + 24 ATP + Isoheptadecanoyllipoteichoic acid (n=24), linked, unsubstituted => 24 AMP + 24 H2O + Isoheptadecanoyllipoteichoic acid (n=24), linked, D-alanine substituted + 24 Diphosphate in the cytoplasm. Isoheptadecanoyl-lipoteichoic acid synthesis n=24 unlinked D-alanine substituted, encoded by Paeniclostridium_sordellii_SSCC35109__.RAST.CDS.423.
- H+ + NADPH + UDP-N-acetyl-3-O-(1-carboxyvinyl)-D-glucosamine => NADP+ + UDP-N-acetylmuramate in the cytoplasm. UDP-N-acetylenolpyruvoylglucosamine reductase (EC 1.1.1.158), encoded by Paeniclostridium_sordellii_SSCC35109__.RAST.CDS.2925.
- L-alanine + ATP + UDP-N-acetylmuramate => ADP + H+ + phosphate + UDP-N-acetylmuramoyl-L-alanine in the cytoplasm. UDP-N-acetylmuramoyl-L-alanine synthetase (EC 6.3.2.8), encoded by Paeniclostridium_sordellii_SSCC35109__.RAST.CDS.67.
- ATP + D-Glutamate + UDP-N-acetylmuramoyl-L-alanine => ADP + H+ + phosphate + UDP-N-acetylmuramoyl-L-alanyl-D-glutamate in the cytoplasm. UDP-N-acetylmuramoyl-L-alanyl-D-glutamate synthetase (EC 6.3.2.9), encoded by Paeniclostridium_sordellii_SSCC35109__.RAST.CDS.2561.
- meso-2,6-Diaminoheptanedioate + ATP + UDP-N-acetylmuramoyl-L-alanyl-D-glutamate => ADP + H+ + phosphate + UDP-N-acetylmuramoyl-L-alanyl-D-gamma-glutamyl-meso-2,6-diaminopimelate in the cytoplasm. UDP-N-acetylmuramoyl-L-alanyl-D-glutamyl-meso-2,6-diaminopimelate synthetase (EC 6.3.2.13), encoded by Paeniclostridium_sordellii_SSCC35109__.RAST.CDS.2549.
- D-Alanyl-D-alanine + ATP + UDP-N-acetylmuramoyl-L-alanyl-D-gamma-glutamyl-meso-2,6-diaminopimelate => ADP + H+ + phosphate + UDP-N-acetylmuramoyl-L-alanyl-D-glutamyl-meso-2,6-diaminopimeloyl-D-alanyl-D-alanine in the cytoplasm. UDP-N-acetylmuramoyl-L-alanyl-D-glutamyl-meso-2,6-diaminopimeloyl-D-alanyl-D-alanine synthetase (EC 6.3.2.15), no gene assigned.
- Farnesyl diphosphate + 8 Isopentenyl diphosphate => 8 Diphosphate + Undecaprenyl diphosphate in the cytoplasm. Undecaprenyl diphosphate synthase (EC 2.5.1.31), encoded by Paeniclostridium_sordellii_SSCC35109__.RAST.CDS.2516 or Paeniclostridium_sordellii_SSCC35109__.RAST.CDS.2266.
- 2-Octaprenyl-6-methoxy-1,4-benzoquinone + S-Adenosyl-L-methionine => 2-Octaprenyl-3-methyl-6-methoxy-1,4-benzoquinone + S-Adenosyl-L-homocysteine + H+ in the cytoplasm. URFGTT (EC 2.1.1.-), encoded by Paeniclostridium_sordellii_SSCC35109__.RAST.CDS.310.

Genes: Paeniclostridium_sordellii_SSCC35109__.RAST.CDS.425, Paeniclostridium_sordellii_SSCC35109__.RAST.CDS.424, Paeniclostridium_sordellii_SSCC35109__.RAST.CDS.423, Paeniclostridium_sordellii_SSCC35109__.RAST.CDS.426, Paeniclostridium_sordellii_SSCC35109__.RAST.CDS.64, Paeniclostridium_sordellii_SSCC35109__.RAST.CDS.2584, Paeniclostridium_sordellii_SSCC35109__.RAST.CDS.2637, Paeniclostridium_sordellii_SSCC35109__.RAST.CDS.2560, Paeniclostridium_sordellii_SSCC35109__.RAST.CDS.375, Paeniclostridium_sordellii_SSCC35109__.RAST.CDS.1184, Paeniclostridium_sordellii_SSCC35109__.RAST.CDS.3064, Paeniclostridium_sordellii_SSCC35109__.RAST.CDS.3220, Paeniclostridium_sordellii_SSCC35109__.RAST.CDS.2549, Paeniclostridium_sordellii_SSCC35109__.RAST.CDS.2563, Paeniclostridium_sordellii_SSCC35109__.RAST.CDS.2561, Paeniclostridium_sordellii_SSCC35109__.RAST.CDS.67, Paeniclostridium_sordellii_SSCC35109__.RAST.CDS.2925, Paeniclostridium_sordellii_SSCC35109__.RAST.CDS.480, Paeniclostridium_sordellii_SSCC35109__.RAST.CDS.2516, Paeniclostridium_sordellii_SSCC35109__.RAST.CDS.2266, Paeniclostridium_sordellii_SSCC35109__.RAST.CDS.310